Organism: Phytophthora megakarya. Proteins placed by automatic annotation (unreviewed entries).

Sub-pathway: acetoacetate and fumarate from L-phenylalanine
Step 2 of 6: tyrosine transaminase (EC 2.6.1.5); aromatic-amino-acid transaminase (EC 2.6.1.57). Genes: PHMEG_00011971 (A0A225WAE5)
  L-tyrosine + 2-oxoglutarate = 3-(4-hydroxyphenyl)pyruvate + L-glutamate [RHEA:15093]
Step 6 of 6: fumarylacetoacetase (EC 3.7.1.2). Genes: PHMEG_0005775 (A0A225WQJ7)
  4-fumarylacetoacetate + H2O = acetoacetate + fumarate + H(+) [RHEA:10244]

Not placed at a step:
Other members. Genes: PHMEG_0009297 (A0A225WGJ3)

Pathway: L-phenylalanine degradation (amino-acid degradation) in Phytophthora megakarya.
